Tetrahydrofolate interconversion in Novosphingobium hassiacum

Class: One-carbon metabolism. Proteins placed by automatic annotation (unreviewed entries).

Member: glycine hydroxymethyltransferase (EC 2.1.2.1); D-alanine 2-hydroxymethyltransferase (EC 2.1.2.7). Genes: glyA (GGQ88_001716, A0A7W6EVZ8)
  (6R)-5,10-methylene-5,6,7,8-tetrahydrofolate + glycine + H2O = (6S)-5,6,7,8-tetrahydrofolate + L-serine [RHEA:15481]
  (6R)-5,10-methylene-5,6,7,8-tetrahydrofolate + D-alanine + H2O = 2-methylserine + (6S)-5,6,7,8-tetrahydrofolate [RHEA:10064]
Member: methylenetetrahydrofolate reductase (NADH) (EC 1.5.1.54); methylenetetrahydrofolate reductase [NAD(P)H] (EC 1.5.1.20). Genes: GGQ88_001367 (A0A7W5ZUC2), GGQ88_002945 (A0A7W5ZYU9)
  (6S)-5-methyl-5,6,7,8-tetrahydrofolate + NAD(+) = (6R)-5,10-methylene-5,6,7,8-tetrahydrofolate + NADH + H(+) [RHEA:19821]
Member: methylenetetrahydrofolate dehydrogenase (NADP(+)) (EC 1.5.1.5); methenyltetrahydrofolate cyclohydrolase (EC 3.5.4.9). Genes: folD (GGQ88_001260, A0A7W6EVT1)
  (6R)-5,10-methylene-5,6,7,8-tetrahydrofolate + NADP(+) = (6R)-5,10-methenyltetrahydrofolate + NADPH [RHEA:22812]
  (6R)-5,10-methenyltetrahydrofolate + H2O = (6R)-10-formyltetrahydrofolate + H(+) [RHEA:23700]
Member: methenyltetrahydrofolate cyclohydrolase (EC 3.5.4.9); methylenetetrahydrofolate dehydrogenase (NADP(+)) (EC 1.5.1.5). Genes: folD (GGQ88_001275, A0A7W6EVT6)
  (6R)-5,10-methenyltetrahydrofolate + H2O = (6R)-10-formyltetrahydrofolate + H(+) [RHEA:23700]
  (6R)-5,10-methylene-5,6,7,8-tetrahydrofolate + NADP(+) = (6R)-5,10-methenyltetrahydrofolate + NADPH [RHEA:22812]
